Organism: Legionella pneumophila subsp. pneumophila str. Philadelphia 1. Proteins placed by automatic annotation (unreviewed entries).

Sub-pathway: IMP from 5-formamido-1-(5-phospho-D-ribosyl)imidazole-4-carboxamide
Step 1 of 1: IMP cyclohydrolase (EC 3.5.4.10); phosphoribosylaminoimidazolecarboxamide formyltransferase (EC 2.1.2.3). Genes: purH (lpg0460, Q5ZYB2)
  IMP + H2O = 5-formamido-1-(5-phospho-D-ribosyl)imidazole-4-carboxamide [RHEA:18445]
  (6R)-10-formyltetrahydrofolate + 5-amino-1-(5-phospho-beta-D-ribosyl)imidazole-4-carboxamide = 5-formamido-1-(5-phospho-D-ribosyl)imidazole-4-carboxamide + (6S)-5,6,7,8-tetrahydrofolate [RHEA:22192]

Sub-pathway: N(1)-(5-phospho-D-ribosyl)glycinamide from 5-phospho-alpha-D-ribose 1-diphosphate
Step 1 of 2: amidophosphoribosyltransferase (EC 2.4.2.14). Genes: purF (lpg1674, Q5ZUW8)
  5-phospho-beta-D-ribosylamine + L-glutamate + diphosphate = 5-phospho-alpha-D-ribose 1-diphosphate + L-glutamine + H2O [RHEA:14905]
Step 2 of 2: phosphoribosylamine--glycine ligase (EC 6.3.4.13). Genes: purD (lpg1673, Q5ZUW9)
  5-phospho-beta-D-ribosylamine + glycine + ATP = N(1)-(5-phospho-beta-D-ribosyl)glycinamide + ADP + phosphate + H(+) [RHEA:17453]

Sub-pathway: N(2)-formyl-N(1)-(5-phospho-D-ribosyl)glycinamide from N(1)-(5-phospho-D-ribosyl)glycinamide (10-formyl THF route)
Step 1 of 1: phosphoribosylglycinamide formyltransferase 1 (EC 2.1.2.2). Genes: purN (lpg1672, Q5ZUX0)
  N(1)-(5-phospho-beta-D-ribosyl)glycinamide + (6R)-10-formyltetrahydrofolate = N(2)-formyl-N(1)-(5-phospho-beta-D-ribosyl)glycinamide + (6S)-5,6,7,8-tetrahydrofolate + H(+) [RHEA:15053]

Sub-pathway: 5-amino-1-(5-phospho-D-ribosyl)imidazole from N(2)-formyl-N(1)-(5-phospho-D-ribosyl)glycinamide
Step 1 of 2: phosphoribosylformylglycinamidine synthase (EC 6.3.5.3). Genes: purL2 (lpg1678, Q5ZUW4)
  N(2)-formyl-N(1)-(5-phospho-beta-D-ribosyl)glycinamide + L-glutamine + ATP + H2O = 2-formamido-N(1)-(5-O-phospho-beta-D-ribosyl)acetamidine + L-glutamate + ADP + phosphate + H(+) [RHEA:17129]
Step 2 of 2: phosphoribosylformylglycinamidine cyclo-ligase (EC 6.3.3.1). Genes: purM (lpg1677, Q5ZUW5)
  2-formamido-N(1)-(5-O-phospho-beta-D-ribosyl)acetamidine + ATP = 5-amino-1-(5-phospho-beta-D-ribosyl)imidazole + ADP + phosphate + H(+) [RHEA:23032]

Sub-pathway: 5-amino-1-(5-phospho-D-ribosyl)imidazole-4-carboxylate from 5-amino-1-(5-phospho-D-ribosyl)imidazole (N5-CAIR route)
Step 1 of 2: 5-(carboxyamino)imidazole ribonucleotide synthase (EC 6.3.4.18). Genes: purK (lpg0217, Q5ZYZ4)
  5-amino-1-(5-phospho-beta-D-ribosyl)imidazole + hydrogencarbonate + ATP = 5-carboxyamino-1-(5-phospho-D-ribosyl)imidazole + ADP + phosphate + 2 H(+) [RHEA:19317]
Step 2 of 2: 5-(carboxyamino)imidazole ribonucleotide mutase (EC 5.4.99.18). Genes: purE (lpg0218, Q5ZYZ3)
  5-carboxyamino-1-(5-phospho-D-ribosyl)imidazole + H(+) = 5-amino-1-(5-phospho-D-ribosyl)imidazole-4-carboxylate [RHEA:13193]

Sub-pathway: 5-amino-1-(5-phospho-D-ribosyl)imidazole-4-carboxamide from 5-amino-1-(5-phospho-D-ribosyl)imidazole-4-carboxylate
Step 1 of 2: phosphoribosylaminoimidazolesuccinocarboxamide synthase (EC 6.3.2.6). Genes: purC (lpg1675, Q5ZUW7)
  5-amino-1-(5-phospho-D-ribosyl)imidazole-4-carboxylate + L-aspartate + ATP = (2S)-2-[5-amino-1-(5-phospho-beta-D-ribosyl)imidazole-4-carboxamido]succinate + ADP + phosphate + 2 H(+) [RHEA:22628]

Pathway: IMP biosynthesis via de novo pathway (purine metabolism) in Legionella pneumophila subsp. pneumophila str. Philadelphia 1.
